EMBL GEMs Ruegeria pomeroyi DSS 3: Transport, Outer Membrane Porin
Organism: Ruegeria pomeroyi DSS 3
68 reactions and 3 genes.
The model file names no subsystems; reactions are grouped by the subsystem or pathway that their identifiers have in BiGG, VMH, KEGG or MetaCyc, so a group may be only a fragment of its pathway.

1. 23cAMP transport via diffusion (extracellular to periplasm) (23CAMPtex)
   2',3'-Cyclic AMP [extracellular space] ⇌ 2',3'-Cyclic AMP [periplasm]

2. 23cCMP transport via diffusion (extracellular to periplasm) (23CCMPtex)
   2',3'-Cyclic CMP [extracellular space] ⇌ 2',3'-Cyclic CMP [periplasm]

3. 23cGMP transport via diffusion (extracellular to periplasm) (23CGMPtex)
   2',3'-Cyclic GMP [extracellular space] ⇌ 2',3'-Cyclic GMP [periplasm]

4. 23cUMP transport via diffusion (extracellular to periplasm) (23CUMPtex)
   2',3'-Cyclic UMP [extracellular space] ⇌ 2',3'-Cyclic UMP [periplasm]

5. LalaDgluMdap (tripeptide) transport via diffusion (extracellular to periplasm) (3PEPTtex)
   L-alanine-D-glutamate-meso-2,6-diaminoheptanedioate [extracellular space] ⇌ L-alanine-D-glutamate-meso-2,6-diaminoheptanedioate [periplasm]

6. Acetate transport via diffusion (extracellular to periplasm) (ACtex)
   Acetate [extracellular space] ⇌ Acetate [periplasm]
   Genes: WP_011048861.1

7. GlcNAc-anhMurNAc transport via diffusion (extracellular to periplasm) (ANHGMtex)
   N-Acetyl-D-glucosamine(anhydrous)N-Acetylmuramic acid [extracellular space] ⇌ N-Acetyl-D-glucosamine(anhydrous)N-Acetylmuramic acid [periplasm]

8. L-aspartate transport via diffusion (extracellular to periplasm) (ASPtex)
   L-Aspartate [extracellular space] ⇌ L-Aspartate [periplasm]

9. Butanesulfonate transport via diffusion (extracellular to periplasm) (BUTSO3tex)
   Butanesulfonate [extracellular space] ⇌ Butanesulfonate [periplasm]
   Genes: WP_011048861.1

10. Butyrate transport via diffusion (extracellular to periplasm) (BUTtex)
   Butyrate (n-C4:0) [extracellular space] ⇌ Butyrate (n-C4:0) [periplasm]
   Genes: WP_011048861.1

11. Calcium (Ca+2) transport via diffusion (extracellular to periplasm) (CA2tex), EC 3.6.3.8
   Calcium [extracellular space] ⇌ Calcium [periplasm]
   Genes: WP_011048861.1

12. Cadmium (Cd+2) transport via diffusion (extracellular to periplasm) (CD2tex)
   Cadmium [extracellular space] ⇌ Cadmium [periplasm]
   Genes: WP_011048861.1

13. L-Cysteinylglycine transport via diffusion (extracellular to periplasm) (CGLYtex)
   Cys-Gly [extracellular space] ⇌ Cys-Gly [periplasm]

14. Choline transport via diffusion (extracellular to periplasm) (CHLtex)
   Choline [extracellular space] ⇌ Choline [periplasm]

15. Chloride (Cl-1) transport via diffusion (extracellular to periplasm) (CLtex)
   Chloride [extracellular space] ⇌ Chloride [periplasm]
   Genes: WP_011048861.1

16. CO2 transport via diffusion (extracellular to periplasm) (CO2tex)
   CO2 [extracellular space] ⇌ CO2 [periplasm]
   Genes: WP_011048861.1

17. Cobalt (Co+2) transport via diffusion (extracellular to periplasm) (COBALT2tex)
   Co2+ [extracellular space] ⇌ Co2+ [periplasm]
   Genes: WP_011048861.1

18. Copper (Cu+2) transport via diffusion (extracellular to periplasm) (CU2tex)
   Cu2+ [extracellular space] ⇌ Cu2+ [periplasm]
   Genes: WP_011048861.1

19. Copper (Cu+1) transport via diffusion (extracellular to periplasm) (CUtex)
   Cu+ [extracellular space] ⇌ Cu+ [periplasm]
   Genes: WP_011048861.1

20. D-arabinose transport via diffusion (extracellular to periplasm) (DARBtex)
   D Arabinose [extracellular space] ⇌ D Arabinose [periplasm]
   Genes: WP_011046601.1

21. Decanoate transport via diffusion (extracellular to periplasm) (DCAtex)
   Decanoate (n-C10:0) [extracellular space] ⇌ Decanoate (n-C10:0) [periplasm]

22. Ethanol transport via diffusion (extracellular to periplasm) (ETOHtex)
   Ethanol [extracellular space] ⇌ Ethanol [periplasm]
   Genes: WP_011048861.1

23. Iron (II) transport via diffusion (extracellular to periplasm) (FE2tex)
   Fe2+ [extracellular space] ⇌ Fe2+ [periplasm]
   Genes: WP_011048861.1

24. Iron (III) transport via diffusion (extracellular to periplasm) (FE3tex)
   Fe3+ [extracellular space] ⇌ Fe3+ [periplasm]
   Genes: WP_011048861.1

25. Formate transport via diffusion (extracellular to periplasm) (FORtex)
   Formate [extracellular space] ⇌ Formate [periplasm]
   Genes: WP_011048861.1

26. Glycero-3-phosphocholine transport via diffusion (extracellular to periplasm) (G3PCtex)
   Sn-Glycero-3-phosphocholine [extracellular space] ⇌ Sn-Glycero-3-phosphocholine [periplasm]

27. Glycero-3-phospho-1-inositol transport via diffusion (extracellular to periplasm) (G3PItex)
   Sn-Glycero-3-phospho-1-inositol [extracellular space] ⇌ Sn-Glycero-3-phospho-1-inositol [periplasm]

28. Glycerophosphserine transport via diffusion (extracellular to periplasm) (G3PStex)
   Glycerophosphoserine [extracellular space] ⇌ Glycerophosphoserine [periplasm]

29. L-galactonate transport via diffusion (extracellular to periplasm) (GALCTNLtex)
   L-Galactonate [extracellular space] ⇌ L-Galactonate [periplasm]

30. Glucose transport via diffusion (extracellular to periplasm) (GLCtex)
   D-Glucose [extracellular space] ⇌ D-Glucose [periplasm]

31. D-glucuronat transport via diffusion (extracellular to periplasm) (GLCURtex)
   D-Glucuronate [extracellular space] ⇌ D-Glucuronate [periplasm]
   Genes: WP_011048861.1

32. L-glutamate transport via diffusion (extracellular to periplasm) (GLUtex)
   L-Glutamate [extracellular space] ⇌ L-Glutamate [periplasm]

33. Glycerol-2-phosphate transport via diffusion (extracellular to periplasm) (GLYC2Ptex)
   Glycerol 2-phosphate [extracellular space] ⇌ Glycerol 2-phosphate [periplasm]

34. Glycerol transport via diffusion (extracellular to periplasm) (GLYCtex)
   Glycerol [extracellular space] ⇌ Glycerol [periplasm]
   Genes: WP_011048861.1

35. Glycine transport via diffusion (extracellular to periplasm) (GLYtex)
   Glycine [extracellular space] ⇌ Glycine [periplasm]

36. Glutathione transport via diffusion (extracellular to periplasm) (GTHRDtex)
   Reduced glutathione [extracellular space] ⇌ Reduced glutathione [periplasm]

37. H2O transport via diffusion (extracellular to periplasm) (H2Otex)
   H2O [extracellular space] ⇌ H2O [periplasm]
   Genes: WP_011048861.1 or WP_011049256.1 (can also be spontaneous)

38. H2s transport via diffusion (extracellular to periplasm) (H2Stex)
   Hydrogen sulfide [extracellular space] ⇌ Hydrogen sulfide [periplasm]

39. Hydrogen transport via diffusion (extracellular to periplasm) (H2tex)
   H2 [extracellular space] ⇌ H2 [periplasm]
   Genes: WP_011048861.1

40. Proton transport via diffusion (extracellular to periplasm) (Htex)
   H+ [extracellular space] ⇌ H+ [periplasm]
   Genes: WP_011048861.1

41. Hypoxanthine transport via diffusion (extracellular to periplasm) (HYXNtex)
   Hypoxanthine [extracellular space] ⇌ Hypoxanthine [periplasm]
   Genes: WP_011048861.1

42. L-isoleucine transport via diffusion (extracellular to periplasm) (ILEtex)
   L-Isoleucine [extracellular space] ⇌ L-Isoleucine [periplasm]
   Genes: WP_011048861.1

43. Potassium transport via diffusion (extracellular to periplasm) (Ktex)
   Potassium [extracellular space] ⇌ Potassium [periplasm]
   Genes: WP_011048861.1

44. L-leucine transport via diffusion (extracellular to periplasm) (LEUtex)
   L-Leucine [extracellular space] ⇌ L-Leucine [periplasm]
   Genes: WP_011048861.1

45. L-lysine transport via diffusion (extracellular to periplasm) (LYStex)
   L-Lysine [extracellular space] ⇌ L-Lysine [periplasm]
   Genes: WP_011048861.1

46. Methanol transport via diffusion (extracellular to periplasm) (MEOHtex)
   Methanol [extracellular space] ⇌ Methanol [periplasm]
   Genes: WP_011048861.1

47. L-methionine transport via diffusion (extracellular to periplasm) (METtex)
   L-Methionine [extracellular space] ⇌ L-Methionine [periplasm]

48. Magnesium (Mg+2) transport via diffusion (extracellular to periplasm) (MG2tex)
   Magnesium [extracellular space] ⇌ Magnesium [periplasm]
   Genes: WP_011048861.1

49. Molybdate transport via diffusion (extracellular to periplasm) (MOBDtex)
   Molybdate [extracellular space] ⇌ Molybdate [periplasm]
   Genes: WP_011048861.1

50. Sodium transport via diffusion (extracellular to periplasm) (NAtex)
   Sodium [extracellular space] ⇌ Sodium [periplasm]
   Genes: WP_011048861.1

51. Ammonia transport via diffusion (extracellular to periplasm) (NH4tex)
   Ammonium [extracellular space] ⇌ Ammonium [periplasm]
   Genes: WP_011048861.1 (can also be spontaneous)

52. Nickel transport via diffusion (extracellular to periplasm) (NI2tex)
   Nickel [extracellular space] ⇌ Nickel [periplasm]
   Genes: WP_011048861.1

53. Nitrite transport via diffusion (extracellular to periplasm) (NO2tex)
   Nitrite [extracellular space] ⇌ Nitrite [periplasm]
   Genes: WP_011048861.1

54. Nitrate transport via diffusion (extracellular to periplasm) (NO3tex)
   Nitrate [extracellular space] ⇌ Nitrate [periplasm]
   Genes: WP_011048861.1

55. Octanoate transport via diffusion (extracellular to periplasm) (OCTAtex)
   Octanoate (n-C8:0) [extracellular space] ⇌ Octanoate (n-C8:0) [periplasm]

56. Ornithine transport via diffusion (extracellular to periplasm) (ORNtex)
   Ornithine [extracellular space] ⇌ Ornithine [periplasm]

57. Phosphate transport via diffusion (extracellular to periplasm) (PItex)
   Phosphate [extracellular space] ⇌ Phosphate [periplasm]
   Genes: WP_011048861.1

58. Propionate transport via diffusion (PPAtex)
   Propionate (n-C3:0) [extracellular space] ⇌ Propionate (n-C3:0) [periplasm]
   Genes: WP_011048861.1

59. L-Prolinylglycine transport via diffusion (extracellular to periplasm) (PROGLYtex)
   L-Prolinylglycine [extracellular space] ⇌ L-Prolinylglycine [periplasm]

60. Pyruvate transport via diffusion (extracellular to periplasm) (PYRtex)
   Pyruvate [extracellular space] ⇌ Pyruvate [periplasm]
   Genes: WP_011048861.1

61. Ribose transport via diffusion (extracellular to periplasm) (RIBtex)
   D-Ribose [extracellular space] ⇌ D-Ribose [periplasm]

62. L-serine transport via diffusion (extracellular to periplasm) (SERtex)
   L-Serine [extracellular space] ⇌ L-Serine [periplasm]

63. Sulfite transport via diffusion (extracellular to periplasm) (SO3tex)
   Sulfite [extracellular space] ⇌ Sulfite [periplasm]
   Genes: WP_011048861.1

64. Sulfate transport via diffusion (extracellular to periplasm) (SO4tex)
   Sulfate [extracellular space] ⇌ Sulfate [periplasm]
   Genes: WP_011048861.1

65. D-tartrate transport via diffusion (extracellular to periplasm) (TARTRDtex)
   D-tartrate [extracellular space] ⇌ D-tartrate [periplasm]

66. Thiosulfate transport via diffusion (extracellular to periplasm) (TSULtex)
   Thiosulfate [extracellular space] ⇌ Thiosulfate [periplasm]
   Genes: WP_011048861.1

67. L-valine transport via diffusion (extracellular to periplasm) (VALtex)
   L-Valine [extracellular space] ⇌ L-Valine [periplasm]
   Genes: WP_011048861.1

68. Zinc (Zn+2) transport via diffusion (extracellular to periplasm) (Zn2tex)
   Zinc [extracellular space] ⇌ Zinc [periplasm]
   Genes: WP_011048861.1

Genes: WP_011048861.1, WP_011046601.1, WP_011049256.1